Escherichia coli O16:H48 PG20180058
===================================

Carbohydrate-active enzymes of this genome, by CAZy family (locus or protein name [GenBank protein]).
Taxonomy ID: 2605619
Lineage: cellular organisms; Bacteria; Pseudomonadati; Pseudomonadota; Gammaproteobacteria; Enterobacterales; Enterobacteriaceae; Escherichia; Escherichia coli
Glycoside Hydrolases (GH) in 48 proteins; GlycosylTransferases (GT) in 42 proteins; Carbohydrate Esterases (CE) in 6 proteins; Carbohydrate-Binding Modules (CBM) in 10 proteins

GH1
  FYA09_22600 [QEJ38652.1]
  FYA09_05025 [QEJ35500.1]
  FYA09_04085 [QEJ35330.1]
GH2
  FYA09_17535 [QEJ37759.1]
  FYA09_10565 (UidA) [QEJ36502.1]
  FYA09_03235 (EbgA) [QEJ35172.1]
GH3
  FYA09_13295 (NagZ) [QEJ36985.1]
  FYA09_07910 (BglX) [QEJ36030.1]
GH4
  FYA09_09965 [QEJ36390.1]
  FYA09_20605 (MelA) [QEJ38297.1]
GH8
  FYA09_00930 (BcsZ) [QEJ34739.1]
GH13
  FYA09_19995 (TreC) [QEJ38182.1]
  FYA09_00705 (MalS) [QEJ34698.1]
  FYA09_12185 [QEJ36789.1]
  FYA09_08970 (AmyA) [QEJ36206.1]
GH23
  FYA09_05785 (MltF) [QEJ35630.1]
  FYA09_19195 (SltY) [QEJ38044.1]
  FYA09_03780 (MltC) [QEJ38686.1]
  FYA09_12840 (EmtA) [QEJ36899.1]
GH23+CBM50+CBM50
  FYA09_18090 (MltD) [QEJ37842.1]
GH24
  FYA09_10900 [QEJ36561.1]
  FYA09_16460 [QEJ37562.1]
GH25
  FYA09_08060 [QEJ36058.1]
GH31
  FYA09_00250 (YicI) [QEJ34613.1]
  FYA09_21820 (YihQ) [QEJ38518.1]
GH37
  FYA09_12820 [QEJ36895.1]
  FYA09_00990 (TreF) [QEJ34751.1]
GH38
  FYA09_15565 (MngB) [QEJ37404.1]
GH43+CBM91
  FYA09_17730 [QEJ37783.1]
GH63
  FYA09_03215 [QEJ35168.1]
GH65
  FYA09_12150 (YcjT) [QEJ36782.1]
GH73
  FYA09_13420 (FlgJ) [QEJ37009.1]
GH77
  FYA09_01515 (MalQ) [QEJ34851.1]
GH102
  FYA09_04530 (MltA) [QEJ35407.1]
GH103
  FYA09_05100 (MltB) [QEJ35515.1]
GH104
  FYA09_15155 [QEJ37335.1]
GH186
  FYA09_13580 (MdoG) [QEJ38771.1]
  FYA09_11590 [QEJ36683.1]
GHnc
  FYA09_04310 [QEJ35369.1]
  FYA09_00710 [QEJ34699.1]
  FYA09_23035 [QEJ38882.1]
  FYA09_22950 [QEJ38867.1]
  FYA09_13345 (YceG) [QEJ36995.1]
GT2
  FYA09_13575 (MdoH) [QEJ37039.1]
  FYA09_17445 [QEJ37743.1]
  FYA09_00455 (WaaH) [QEJ34652.1]
  FYA09_08285 (WcaA) [QEJ36096.1]
  FYA09_07300 (ArnC) [QEJ35916.1]
  FYA09_13715 (PgaC) [QEJ37061.1]
  FYA09_00920 (BcsA) [QEJ34737.1]
  FYA09_08305 (WcaE) [QEJ36100.1]
GT4
  FYA09_08360 (WcaL) [QEJ36110.1]
  FYA09_00390 (WaaB) [QEJ34639.1]
  FYA09_08420 [QEJ36120.1]
  FYA09_00375 (RfaG) [QEJ34636.1]
  FYA09_08330 (WcaI) [QEJ36104.1]
GT5
  FYA09_01455 (GlgA) [QEJ34840.1]
GT8
  FYA09_00395 (WaaO) [QEJ34640.1]
  FYA09_00400 (RfaJ) [QEJ34641.1]
GT9
  FYA09_00430 (RfaF) [QEJ34647.1]
  FYA09_00415 [QEJ34644.1]
  FYA09_00425 (RfaC) [QEJ34646.1]
  FYA09_00370 (RfaQ) [QEJ34635.1]
GT19
  FYA09_18240 (LpxB) [QEJ37866.1]
GT20
  FYA09_09130 (OtsA) [QEJ36233.1]
GT26
  FYA09_22240 (RffM) [QEJ38590.1]
GT28
  FYA09_18695 (MurG) [QEJ37954.1]
GT30
  FYA09_00365 [QEJ34634.1]
GT35
  FYA09_01510 (MalP) [QEJ34850.1]
  FYA09_01460 [QEJ34841.1]
GT51
  FYA09_02585 (MtgA) [QEJ35049.1]
  FYA09_01615 (MrcA) [QEJ34871.1]
  FYA09_05980 (PbpC) [QEJ35668.1]
  FYA09_18410 (MrcB) [QEJ37898.1]
GT56
  FYA09_22250 (RffT) [QEJ38592.1]
GT73
  FYA09_00410 (WaaZ) [QEJ34643.1]
GT83
  FYA09_07285 (ArnT) [QEJ35913.1]
GT113
  FYA09_08410 (WbbI) [QEJ38716.1]
GT119
  FYA09_16045 (MrdB) [QEJ37484.1]
  FYA09_18700 (FtsW) [QEJ37955.1]
GT120
  FYA09_22245 (WzyE) [QEJ38591.1]
GT121
  FYA09_00420 [QEJ34645.1]
GT131
  FYA09_08405 (WzY) [QEJ36118.1]
GTnc
  FYA09_16380 (NrfB) [QEJ37548.1]
  FYA09_08295 (WcaC) [QEJ36098.1]
CE4+GH153
  FYA09_13710 (PgaB) [QEJ37060.1]
CE8
  FYA09_15350 [QEJ37370.1]
CE9
  FYA09_15855 (NagA) [QEJ37453.1]
CE11
  FYA09_18665 (LpxC) [QEJ37948.1]
CEnc
  FYA09_19625 [QEJ38121.1]
  FYA09_09970 (ChbG) [QEJ36391.1]
CBM5+CBM5+CBM5+CBM5+CBM5+GH18
  FYA09_01925 (ChiA) [QEJ34931.1]
CBM34+GH13
  FYA09_17250 (MalZ) [QEJ37708.1]
CBM48+GH13
  FYA09_01440 (GlgB) [QEJ34837.1]
  FYA09_01445 (GlgX) [QEJ34838.1]
CBM50
  FYA09_09330 (MepM) [QEJ36270.1]
  FYA09_04890 (NlpD) [QEJ35475.1]
  FYA09_05275 (KbP) [QEJ35544.1]
  FYA09_04270 [QEJ35366.1]